L-alanine degradation via transaminase pathway in Lates calcarifer

Class: Amino-acid degradation. Proteins placed by automatic annotation (unreviewed entries).

Sub-pathway: pyruvate from L-alanine
Step 1 of 1: alanine transaminase (EC 2.6.1.2). Genes: GPT (A0A4W6BNB5), LOC108883399 (A0A4W6D4V8), ENSLCAG00010021749.1 (A0A4W6F9R2), ENSLCAG00010021746.1 (A0A4W6F9X7)
  L-alanine + 2-oxoglutarate = pyruvate + L-glutamate [RHEA:19453]
